Organism: Thermomonas fusca. Proteins placed by automatic annotation (unreviewed entries).

Sub-pathway: L-tryptophan from chorismate
Step 1 of 5: anthranilate synthase (EC 4.1.3.27). Genes: trpE (E5S66_02430, A0A5R9PHN0)
  chorismate + L-glutamine = anthranilate + pyruvate + L-glutamate + H(+) [RHEA:21732]
Step 2 of 5: anthranilate phosphoribosyltransferase (EC 2.4.2.18). Genes: trpD (E5S66_02440, A0A5R9PHA8)
  N-(5-phospho-beta-D-ribosyl)anthranilate + diphosphate = 5-phospho-alpha-D-ribose 1-diphosphate + anthranilate [RHEA:11768]
Step 3 of 5: phosphoribosylanthranilate isomerase (EC 5.3.1.24). Genes: trpF (E5S66_08380, A0A5R9PFL1)
  N-(5-phospho-beta-D-ribosyl)anthranilate = 1-(2-carboxyphenylamino)-1-deoxy-D-ribulose 5-phosphate [RHEA:21540]
Step 4 of 5: indole-3-glycerol-phosphate synthase (EC 4.1.1.48). Genes: trpC (E5S66_02445, A0A5R9PHD5)
  1-(2-carboxyphenylamino)-1-deoxy-D-ribulose 5-phosphate + H(+) = (1S,2R)-1-C-(indol-3-yl)glycerol 3-phosphate + CO2 + H2O [RHEA:23476]
Step 5 of 5: tryptophan synthase (EC 4.2.1.20). Genes: trpA (E5S66_08365, A0A5R9PDH3), trpB (E5S66_08375, A0A5R9PEQ0)
  (1S,2R)-1-C-(indol-3-yl)glycerol 3-phosphate + L-serine = D-glyceraldehyde 3-phosphate + L-tryptophan + H2O [RHEA:10532]

Pathway: L-tryptophan biosynthesis (amino-acid biosynthesis) in Thermomonas fusca.
